Ascorbate and aldarate metabolism - Melaminivora suipulveris
KEGG pathway mela00053
Organism: Melaminivora suipulveris (Prokaryotes > Bacteria > Betaproteobacteria > Melaminivora)
The steps and any description are KEGG's general ones. This genome's genes are matched to them by orthology.
Class: Metabolism > Carbohydrate metabolism

Reactions
* UDP-glucose => UDP-glucuronate. UDP-glucose + H2O + 2 NAD+ <=> UDP-glucuronate + 2 NADH + 2 H+ (R00286, EC 1.1.1.22). Catalysed by UDPglucose 6-dehydrogenase: C6568_03045.
* D-Glucuronolactone <=> D-Glucarate. D-Glucuronolactone + NAD+ + 2 H2O <=> D-Glucarate + NADH + H+ (R02957, EC 1.2.1.3). Catalysed by aldehyde dehydrogenase (NAD+): C6568_01395.
* 2,5-Dioxopentanoate <=> 2-Oxoglutarate. 2,5-Dioxopentanoate + NADP+ + H2O <=> 2-Oxoglutarate + NADPH + H+ (R00264, EC 1.2.1.3). Catalysed by aldehyde dehydrogenase (NAD+): C6568_01395.
